A KEGG organism pathway
Organism: Delphinus delphis (saddleback dolphin) (Eukaryotes > Animals > Mammals > Artiodactyla)
Genes are placed on KEGG's reference pathway by orthology. The organism may not use every step.

Reaction sequence 1 (genes listed for only part of it)
Step 1: L-Histidine => Urocanate. L-Histidine <=> Urocanate + Ammonia (R01168, EC 4.3.1.3). Catalysed by histidine ammonia-lyase: HAL (132433960).
Step 2: Urocanate => 4-Imidazolone-5-propanoate. 4-Imidazolone-5-propanoate <=> Urocanate + H2O (R02914, EC 4.2.1.49). Catalysed by urocanate hydratase: UROC1 (132432579).
Step 3: 4-Imidazolone-5-propanoate => N-Formimino-L-glutamate. 4-Imidazolone-5-propanoate + H2O <=> N-Formimino-L-glutamate (R02288, EC 3.5.2.7). Catalysed by imidazolonepropionase: AMDHD1 (132433961).
Step 4: N-Formimino-L-glutamate => N-Formyl-L-glutamate. Reaction R02286. No gene is listed for this step.
Step 5: N-Formyl-L-glutamate => L-Glutamate. Reaction R00525. No gene is listed for this step.
  Alternative to steps 4-5: N-Formimino-L-glutamate <=> L-Glutamate. 5-Formiminotetrahydrofolate + L-Glutamate <=> Tetrahydrofolate + N-Formimino-L-glutamate (R02287, EC 2.1.2.5). Catalysed by glutamate formiminotransferase / formiminotetrahydrofolate cyclodeaminase: FTCD (132424496).

Further reactions
  N(pi)-Methyl-L-histidine => beta-Alanyl-N(pi)-methyl-L-histidine. ATP + N(pi)-Methyl-L-histidine + beta-Alanine <=> ADP + Orthophosphate + beta-Alanyl-N(pi)-methyl-L-histidine (R03286, EC 6.3.2.11). Catalysed by carnosine synthase: CARNS1 (132430123).
  beta-Alanyl-N(pi)-methyl-L-histidine => N(pi)-Methyl-L-histidine. beta-Alanyl-N(pi)-methyl-L-histidine + H2O <=> beta-Alanine + N(pi)-Methyl-L-histidine (R03288, EC 3.4.13.20). Catalysed by beta-Ala-His dipeptidase: CNDP1 (132436351).
  Imidazole-4-acetaldehyde => Imidazole-4-acetate. Imidazole-4-acetaldehyde + NAD+ + H2O <=> Imidazole-4-acetate + NADH + H+ (R04065, EC 1.2.1.3). Catalysed by aldehyde dehydrogenase (NAD+): ALDH3A2 (132414154), ALDH1B1 (132427231), ALDH2 (132435920); aldehyde dehydrogenase family 9 member A1: ALDH9A1 (132439008); aldehyde dehydrogenase family 7 member A1: ALDH7A1 (132423325).
  N-Formyl-L-aspartate => L-Aspartate. N-Formyl-L-aspartate + H2O <=> Formate + L-Aspartate (R00526, EC 3.5.1.15). Catalysed by aspartoacylase: ASPA (132414950).
  L-Histidine => Carnosine. ATP + L-Histidine + beta-Alanine <=> ADP + Orthophosphate + Carnosine (R01164, EC 6.3.2.11). Catalysed by carnosine synthase: CARNS1.
  Carnosine => L-Histidine. Carnosine + H2O <=> beta-Alanine + L-Histidine (R01166, EC 3.4.13.18, 3.4.13.20). Catalysed by beta-Ala-His dipeptidase: CNDP1; cytosolic nonspecific dipeptidase: CNDP2 (132436348).
  L-Histidine => Histamine. L-Histidine <=> Histamine + CO2 (R01167, EC 4.1.1.22). Catalysed by histidine decarboxylase: HDC (132419691).
  Histamine => Imidazole-4-acetaldehyde. Histamine + Oxygen + H2O <=> Imidazole-4-acetaldehyde + Ammonia + Hydrogen peroxide (R02150, EC 1.4.3.22). Catalysed by diamine oxidase: AOC1 (132430817).
  Histamine => N-Methylhistamine. S-Adenosyl-L-methionine + Histamine <=> S-Adenosyl-L-homocysteine + N-Methylhistamine (R02155, EC 2.1.1.8). Catalysed by histamine N-methyltransferase: HNMT (132428661).
  N-Methylhistamine => Methylimidazole acetaldehyde. N-Methylhistamine + H2O + Oxygen <=> Methylimidazole acetaldehyde + Ammonia + Hydrogen peroxide (R04674, EC 1.4.3.22, 1.4.3.4). Catalysed by monoamine oxidase: MAOA (132417840), MAOB (132418861); diamine oxidase: AOC1.
  Methylimidazole acetaldehyde => Methylimidazoleacetic acid. Methylimidazole acetaldehyde + NAD+ + H2O <=> Methylimidazoleacetic acid + NADH + H+ (R04996, EC 1.2.1.5). Catalysed by aldehyde dehydrogenase (NAD(P)+): ALDH3A1 (132415082), 132429299, ALDH3B1 (132430136).
  Carnosine => beta-Alanyl-N(pi)-methyl-L-histidine. S-Adenosyl-L-methionine + Carnosine <=> S-Adenosyl-L-homocysteine + beta-Alanyl-N(pi)-methyl-L-histidine (R02144, EC 2.1.1.22). Catalysed by carnosine N-methyltransferase: CARNMT1 (132427289).

Name of this pathway: Histidine metabolism - Delphinus delphis (saddleback dolphin)
KEGG pathway ddp00340
Class: Metabolism > Amino acid metabolism

Modules complete in this genome
  Histidine degradation, histidine => N-formiminoglutamate => glutamate (M00045)
